Organism: Bathycoccus prasinos. Proteins placed by automatic annotation (unreviewed entries).

Member: glucose-1-phosphate adenylyltransferase (EC 2.7.7.27). Genes: Bathy08g01200 (K8EHR3), Bathy04g03100 (K8EU58)
  alpha-D-glucose 1-phosphate + ATP + H(+) = ADP-alpha-D-glucose + diphosphate [RHEA:12120]
Member: starch synthase (EC 2.4.1.21). Genes: Bathy05g03390 (K8EG38), Bathy09g01670 (K8F2T3), Bathy16g01140 (K8F5Q8), Bathy16g02240 (K8FDA7), Bathy17g00890 (K8FDF4), Bathy17g00910 (K8FDG6)
  [(1->4)-alpha-D-glucosyl](n) + ADP-alpha-D-glucose = [(1->4)-alpha-D-glucosyl](n+1) + ADP + H(+) [RHEA:18189]
Other members. Genes: Bathy05g03190 (K8EW01)

Pathway: starch biosynthesis (glycan biosynthesis) in Bathycoccus prasinos.
